Organism: Nitrincola tapanii. Proteins placed by automatic annotation (unreviewed entries).

Sub-pathway: UDP-N-acetyl-alpha-D-glucosamine from N-acetyl-alpha-D-glucosamine 1-phosphate
Step 1 of 1: UDP-N-acetylglucosamine diphosphorylase (EC 2.7.7.23); glucosamine-1-phosphate N-acetyltransferase (EC 2.3.1.157). Genes: glmU (E1H14_11875, A0A5A9VZK4)
  N-acetyl-alpha-D-glucosamine 1-phosphate + UTP + H(+) = UDP-N-acetyl-alpha-D-glucosamine + diphosphate [RHEA:13509]
  alpha-D-glucosamine 1-phosphate + acetyl-CoA = N-acetyl-alpha-D-glucosamine 1-phosphate + CoA + H(+) [RHEA:13725]

Pathway: UDP-N-acetyl-alpha-D-glucosamine biosynthesis (nucleotide-sugar biosynthesis) in Nitrincola tapanii.
